A KEGG organism pathway
Organism: Lagenorhynchus albirostris (white-beaked dolphin) (Eukaryotes > Animals > Mammals > Artiodactyla)
Genes are placed on KEGG's reference pathway by orthology. The organism may not use every step.

Reaction sequence 1:
(1) Pyruvate + Thiamin diphosphate => 2-(alpha-Hydroxyethyl)thiamine diphosphate. Pyruvate + Thiamin diphosphate <=> 2-(alpha-Hydroxyethyl)thiamine diphosphate + CO2 (R00014, EC 1.2.4.1). Catalysed by pyruvate dehydrogenase E1 component subunit alpha: 132513855, PDHA1 (132513856), PDHA2 (132519185); pyruvate dehydrogenase E1 component subunit beta: PDHB (132526884).
(2) 2-(alpha-Hydroxyethyl)thiamine diphosphate + Enzyme N6-(lipoyl)lysine <=> [Dihydrolipoyllysine-residue acetyltransferase] S-acetyldihydrolipoyllysine + Thiamin diphosphate (R03270, EC 1.2.4.1). Catalysed by pyruvate dehydrogenase E1 component subunit alpha: 132513855, PDHA1, PDHA2; pyruvate dehydrogenase E1 component subunit beta: PDHB.
(3) [Dihydrolipoyllysine-residue acetyltransferase] S-acetyldihydrolipoyllysine => Acetyl-CoA + Enzyme N6-(dihydrolipoyl)lysine. Acetyl-CoA + Enzyme N6-(dihydrolipoyl)lysine <=> CoA + [Dihydrolipoyllysine-residue acetyltransferase] S-acetyldihydrolipoyllysine (R02569, EC 2.3.1.12). Catalysed by pyruvate dehydrogenase E2 component (dihydrolipoyllysine-residue acetyltransferase): DLAT (132526303).
- Alternative to steps 1-3: Pyruvate => Acetyl-CoA. Pyruvate + CoA + NAD+ <=> Acetyl-CoA + CO2 + NADH + H+ (R00209, EC 1.2.1.104). Catalysed by pyruvate dehydrogenase E1 component subunit alpha: 132513855, PDHA1, PDHA2; pyruvate dehydrogenase E1 component subunit beta: PDHB; dihydrolipoyl dehydrogenase: 132514715, DLD (132524830); pyruvate dehydrogenase E2 component (dihydrolipoyllysine-residue acetyltransferase): DLAT.
(4) Enzyme N6-(dihydrolipoyl)lysine <=> Enzyme N6-(lipoyl)lysine. Enzyme N6-(dihydrolipoyl)lysine + NAD+ <=> Enzyme N6-(lipoyl)lysine + NADH + H+ (R07618, EC 1.8.1.4). Catalysed by dihydrolipoyl dehydrogenase: 132514715, DLD.

Reaction sequence 2:
(1) Glycine + Lipoylprotein <=> [Protein]-S8-aminomethyldihydrolipoyllysine + CO2 (R03425, EC 1.4.4.2). Catalysed by glycine cleavage system P protein (glycine dehydrogenase): GLDC (132523635).
(2) [Protein]-S8-aminomethyldihydrolipoyllysine + Tetrahydrofolate <=> Dihydrolipoylprotein + 5,10-Methylenetetrahydrofolate + Ammonia (R04125, EC 2.1.2.10). Catalysed by glycine cleavage system T protein (aminomethyltransferase): AMT (132527013).
(3) Dihydrolipoylprotein <=> Lipoylprotein. Dihydrolipoylprotein + NAD+ <=> Lipoylprotein + NADH + H+ (R03815, EC 1.8.1.4). Catalysed by dihydrolipoyl dehydrogenase: 132514715, DLD.
(4) From the substrate of step 2: Glycine + Tetrahydrofolate => Ammonia + 5,10-Methylenetetrahydrofolate. Glycine + Tetrahydrofolate + NAD+ <=> 5,10-Methylenetetrahydrofolate + Ammonia + CO2 + NADH + H+ (R01221, EC 1.4.1.27). Catalysed by glycine cleavage system P protein (glycine dehydrogenase): GLDC; dihydrolipoyl dehydrogenase: 132514715, DLD; glycine cleavage system T protein (aminomethyltransferase): AMT.

Reaction sequence 3:
(1) Octanoyl-[acp] => [Glycine cleavage system H]-N6-octanoyl-L-lysine. Octanoyl-[acp] + Glycine cleavage system H <=> [Glycine cleavage system H]-N6-octanoyl-L-lysine + Acyl-carrier protein (R12428, EC 2.3.1.181). Catalysed by lipoyl(octanoyl) transferase 2: LIPT2 (132526138).
(2) [Glycine cleavage system H]-N6-octanoyl-L-lysine => Dihydrolipoylprotein. [Glycine cleavage system H]-N6-octanoyl-L-lysine + [Fe-S] cluster scaffold protein carrying a [4Fe-4S]2+ cluster + 2 S-Adenosyl-L-methionine + 2 Reduced [2Fe-2S] ferredoxin + 8 H+ <=> Dihydrolipoylprotein + [Fe-S] cluster scaffold protein + 2 Hydrogen sulfide + 4 Fe2+ + 2 L-Methionine + 2 5'-Deoxyadenosine + 2 Oxidized [2Fe-2S] ferredoxin (R12424, EC 2.8.1.8). Catalysed by lipoyl synthase: LIAS (132519897).
(3) Dihydrolipoylprotein => Enzyme N6-(dihydrolipoyl)lysine. Dihydrolipoylprotein + Lipoyl-carrier protein E2 <=> Glycine cleavage system H + Enzyme N6-(dihydrolipoyl)lysine (R12432, EC 2.3.1.204). Catalysed by lipoyltransferase 1: LIPT1 (132531662).

Reaction sequence 4:
(1) Octanoyl-[acp] => [Lipoyl-carrier protein E2]-N6-octanoyl-L-lysine. Octanoyl-[acp] + Lipoyl-carrier protein E2 <=> [Lipoyl-carrier protein E2]-N6-octanoyl-L-lysine + Acyl-carrier protein (R12427, EC 2.3.1.181). Catalysed by lipoyltransferase 1: LIPT1.
(2) [Lipoyl-carrier protein E2]-N6-octanoyl-L-lysine => Enzyme N6-(dihydrolipoyl)lysine. [Lipoyl-carrier protein E2]-N6-octanoyl-L-lysine + [Fe-S] cluster scaffold protein carrying a [4Fe-4S]2+ cluster + 2 S-Adenosyl-L-methionine + 2 Reduced [2Fe-2S] ferredoxin + 8 H+ <=> Enzyme N6-(dihydrolipoyl)lysine + [Fe-S] cluster scaffold protein + 2 Hydrogen sulfide + 4 Fe2+ + 2 L-Methionine + 2 5'-Deoxyadenosine + 2 Oxidized [2Fe-2S] ferredoxin (R12423, EC 2.8.1.8). Catalysed by lipoyl synthase: LIAS.
(3) From the substrate of step 1: Octanoyl-[acp] => [Glycine cleavage system H]-N6-octanoyl-L-lysine. Reaction R12428 (LIPT2), as in step 1 of reaction sequence 3.
(4) [Glycine cleavage system H]-N6-octanoyl-L-lysine => Dihydrolipoylprotein. Reaction R12424 (LIAS), as in step 2 of reaction sequence 3.

Further reactions:
- Links Enzyme N6-(dihydrolipoyl)lysine + 2-Methylpropanoyl-CoA and [Dihydrolipoyllysine-residue (2-methylpropanoyl)transferase] S-(2-methylpropanoyl)dihydrolipoyllysine. 2-Methylpropanoyl-CoA + Enzyme N6-(dihydrolipoyl)lysine <=> CoA + [Dihydrolipoyllysine-residue (2-methylpropanoyl)transferase] S-(2-methylpropanoyl)dihydrolipoyllysine (R02662, EC 2.3.1.168). Catalysed by 2-oxoisovalerate dehydrogenase E2 component (dihydrolipoyl transacylase): DBT (132514586).
- Links Enzyme N6-(dihydrolipoyl)lysine + (S)-2-Methylbutanoyl-CoA and [Dihydrolipoyllysine-residue (2-methylpropanoyl)transferase] S-(2-methylbutanoyl)dihydrolipoyllysine. (S)-2-Methylbutanoyl-CoA + Enzyme N6-(dihydrolipoyl)lysine <=> CoA + [Dihydrolipoyllysine-residue (2-methylpropanoyl)transferase] S-(2-methylbutanoyl)dihydrolipoyllysine (R03174, EC 2.3.1.168). Catalysed by 2-oxoisovalerate dehydrogenase E2 component (dihydrolipoyl transacylase): DBT.
- Links Enzyme N6-(dihydrolipoyl)lysine + 3-Methylbutanoyl-CoA and [Dihydrolipoyllysine-residue (2-methylpropanoyl)transferase] S-(3-methylbutanoyl)dihydrolipoyllysine. 3-Methylbutanoyl-CoA + Enzyme N6-(dihydrolipoyl)lysine <=> CoA + [Dihydrolipoyllysine-residue (2-methylpropanoyl)transferase] S-(3-methylbutanoyl)dihydrolipoyllysine (R04097, EC 2.3.1.168). Catalysed by 2-oxoisovalerate dehydrogenase E2 component (dihydrolipoyl transacylase): DBT.
- 2-Oxoglutarate + Thiamin diphosphate => 3-Carboxy-1-hydroxypropyl-ThPP. 2-Oxoglutarate + Thiamin diphosphate <=> 3-Carboxy-1-hydroxypropyl-ThPP + CO2 (R00621, EC 1.2.4.2). Catalysed by 2-oxoglutarate dehydrogenase E1 component: OGDHL (132506887), OGDH (132524879).
- 3-Carboxy-1-hydroxypropyl-ThPP + Enzyme N6-(lipoyl)lysine <=> [Dihydrolipoyllysine-residue succinyltransferase] S-succinyldihydrolipoyllysine + Thiamin diphosphate (R03316, EC 1.2.4.2). Catalysed by 2-oxoglutarate dehydrogenase E1 component: OGDHL, OGDH.
- Links Thiamin diphosphate + 3-Methyl-2-oxobutanoic acid and 2-Methyl-1-hydroxypropyl-ThPP. 3-Methyl-2-oxobutanoic acid + Thiamin diphosphate <=> 2-Methyl-1-hydroxypropyl-ThPP + CO2 (R07599, EC 1.2.4.4). Catalysed by 2-oxoisovalerate dehydrogenase E1 component subunit alpha: BCKDHA (132510416); 2-oxoisovalerate dehydrogenase E1 component subunit beta: BCKDHB (132530419).
- Links 2-Methyl-1-hydroxypropyl-ThPP + Enzyme N6-(lipoyl)lysine and Thiamin diphosphate + [Dihydrolipoyllysine-residue (2-methylpropanoyl)transferase] S-(2-methylpropanoyl)dihydrolipoyllysine. 2-Methyl-1-hydroxypropyl-ThPP + Enzyme N6-(lipoyl)lysine <=> [Dihydrolipoyllysine-residue (2-methylpropanoyl)transferase] S-(2-methylpropanoyl)dihydrolipoyllysine + Thiamin diphosphate (R07600, EC 1.2.4.4). Catalysed by 2-oxoisovalerate dehydrogenase E1 component subunit alpha: BCKDHA; 2-oxoisovalerate dehydrogenase E1 component subunit beta: BCKDHB.
- Links Thiamin diphosphate + 4-Methyl-2-oxopentanoate and 3-Methyl-1-hydroxybutyl-ThPP. 4-Methyl-2-oxopentanoate + Thiamin diphosphate <=> 3-Methyl-1-hydroxybutyl-ThPP + CO2 (R07601, EC 1.2.4.4). Catalysed by 2-oxoisovalerate dehydrogenase E1 component subunit alpha: BCKDHA; 2-oxoisovalerate dehydrogenase E1 component subunit beta: BCKDHB.
- Links 3-Methyl-1-hydroxybutyl-ThPP + Enzyme N6-(lipoyl)lysine and Thiamin diphosphate + [Dihydrolipoyllysine-residue (2-methylpropanoyl)transferase] S-(3-methylbutanoyl)dihydrolipoyllysine. 3-Methyl-1-hydroxybutyl-ThPP + Enzyme N6-(lipoyl)lysine <=> [Dihydrolipoyllysine-residue (2-methylpropanoyl)transferase] S-(3-methylbutanoyl)dihydrolipoyllysine + Thiamin diphosphate (R07602, EC 1.2.4.4). Catalysed by 2-oxoisovalerate dehydrogenase E1 component subunit alpha: BCKDHA; 2-oxoisovalerate dehydrogenase E1 component subunit beta: BCKDHB.
- Links Thiamin diphosphate + (S)-3-Methyl-2-oxopentanoic acid and 2-Methyl-1-hydroxybutyl-ThPP. (S)-3-Methyl-2-oxopentanoic acid + Thiamin diphosphate <=> 2-Methyl-1-hydroxybutyl-ThPP + CO2 (R07603, EC 1.2.4.4). Catalysed by 2-oxoisovalerate dehydrogenase E1 component subunit alpha: BCKDHA; 2-oxoisovalerate dehydrogenase E1 component subunit beta: BCKDHB.
- Links 2-Methyl-1-hydroxybutyl-ThPP + Enzyme N6-(lipoyl)lysine and Thiamin diphosphate + [Dihydrolipoyllysine-residue (2-methylpropanoyl)transferase] S-(2-methylbutanoyl)dihydrolipoyllysine. 2-Methyl-1-hydroxybutyl-ThPP + Enzyme N6-(lipoyl)lysine <=> [Dihydrolipoyllysine-residue (2-methylpropanoyl)transferase] S-(2-methylbutanoyl)dihydrolipoyllysine + Thiamin diphosphate (R07604, EC 1.2.4.4). Catalysed by 2-oxoisovalerate dehydrogenase E1 component subunit alpha: BCKDHA; 2-oxoisovalerate dehydrogenase E1 component subunit beta: BCKDHB.
- Thiamin diphosphate + 2-Oxoadipate => 4-Carboxy-1-hydroxybutyryl-ThPP. 2-Oxoadipate + Thiamin diphosphate <=> 4-Carboxy-1-hydroxybutyryl-ThPP + CO2 (R13166, EC 1.2.4.-). Catalysed by 2-oxoadipate dehydrogenase E1 component: DHTKD1 (132526273).
- 4-Carboxy-1-hydroxybutyryl-ThPP + Enzyme N6-(lipoyl)lysine <=> [Dihydrolipoyllysine-residue succinyltransferase] S-glutaryldihydrolipoyllysine + Thiamin diphosphate (R13167, EC 1.2.4.-). Catalysed by 2-oxoadipate dehydrogenase E1 component: DHTKD1.
- [Dihydrolipoyllysine-residue succinyltransferase] S-glutaryldihydrolipoyllysine => Enzyme N6-(dihydrolipoyl)lysine + Glutaryl-CoA. Glutaryl-CoA + Enzyme N6-(dihydrolipoyl)lysine <=> CoA + [Dihydrolipoyllysine-residue succinyltransferase] S-glutaryldihydrolipoyllysine (R02571, EC 2.3.1.61). Catalysed by 2-oxoglutarate dehydrogenase E2 component (dihydrolipoamide succinyltransferase): DLST (132512977).
- [Dihydrolipoyllysine-residue succinyltransferase] S-succinyldihydrolipoyllysine => Succinyl-CoA + Enzyme N6-(dihydrolipoyl)lysine. Succinyl-CoA + Enzyme N6-(dihydrolipoyl)lysine <=> CoA + [Dihydrolipoyllysine-residue succinyltransferase] S-succinyldihydrolipoyllysine (R02570, EC 2.3.1.61). Catalysed by 2-oxoglutarate dehydrogenase E2 component (dihydrolipoamide succinyltransferase): DLST.
- Lipoyl-AMP => Enzyme N6-(lipoyl)lysine. Lipoyl-AMP + Lipoyl-carrier protein E2 <=> Enzyme N6-(lipoyl)lysine + AMP (R12450). Catalysed by lipoyltransferase 1: LIPT1.

The pathway described above: Lipoic acid metabolism - Lagenorhynchus albirostris (white-beaked dolphin)
KEGG pathway lalb00785
Class: Metabolism > Metabolism of cofactors and vitamins

Modules complete in this genome:
- Glycine cleavage system (M00621)
- Pyruvate oxidation, pyruvate => acetyl-CoA (M00307)
- Lipoic acid biosynthesis, eukaryotes, octanoyl-ACP => dihydrolipoyl-H (M00882)
- Lipoic acid biosynthesis, animals and bacteria, octanoyl-ACP => dihydrolipoyl-H => dihydrolipoyl-E2 (M00883)
